Organism: Thermosipho melanesiensis BI429. Proteins placed by automatic annotation (unreviewed entries).

Sub-pathway: CTP from cytidine
Step 1 of 3: uridine/cytidine kinase (EC 2.7.1.48). Genes: Tmel_1365 (A6LMR1)
  uridine + ATP = UMP + ADP + H(+) [RHEA:16825]
  cytidine + ATP = CMP + ADP + H(+) [RHEA:24674]

Pathway: CTP biosynthesis via salvage pathway (pyrimidine metabolism) in Thermosipho melanesiensis BI429.
